One subsystem of Gut microbiome atlas model msp_0507, a genome-scale metabolic model of unclassified Lachnospiraceae (metagenomic species pangenome msp_0507): 11 reactions.
The model file names no subsystems; reactions are grouped by the subsystem or pathway that their identifiers have in BiGG, VMH, KEGG or MetaCyc, so a group may be only a fragment of its pathway.

1. 2-Acetolactate pyruvate-lyase (carboxylating), EC 2.2.1.6, 4.1.3.18
   2 Pyruvate + H+ -> CO2 + ALCTT  (cytosol)

2. 2,3-Dihydroxy-3-methylbutanoate:NADP+ oxidoreductase (isomerizing), EC 1.1.1.86
   NADPH + H+ + ALCTT -> NADP + 2,3-Dihydroxy-isovalerate  (cytosol)

3. 2,3-Dihydroxy-3-methylbutanoate hydro-lyase, EC 4.2.1.9
   2,3-Dihydroxy-isovalerate -> H2O + 3-Methyl-2-oxobutanoate  (cytosol)

4. ATP:pantothenate 4'-phosphotransferase, EC 2.7.1.33, 2.7.1.34
   ATP + Pantetheine -> ADP + Phosphopantetheine  (cytosol)

5. ATP:pantetheine-4'-phosphate adenylyltransferase, EC 2.7.7.3
   ATP + Phosphopantetheine <-> PPi + Dephospho-CoA  (cytosol)

6. ATP:dephospho-CoA 3'-phosphotransferase, EC 2.7.1.24
   ATP + Dephospho-CoA -> ADP + CoA  (cytosol)

7. ATP:pantothenate 4'-phosphotransferase, EC 2.7.1.33
   ATP + N-Pantothenoylcysteine <-> ADP + (R)-4'-Phosphopantothenoyl-L-cysteine  (cytosol)

8. N-[(R)-4'-Phosphopantothenoyl]-L-cysteine carboxy-lyase, EC 4.1.1.36
   H+ + (R)-4'-Phosphopantothenoyl-L-cysteine -> CO2 + Phosphopantetheine  (cytosol)

9. CoA:apo-[acyl-carrier-protein] pantetheinephosphotransferase, EC 2.7.8.7
   CoA + apo-ACP -> Adenosine 3-5-bisphosphate + ACP  (cytosol)

10. ATP:pantothenate 4'-phosphotransferase, EC 2.7.1.33
   ATP + PAN -> ADP + 4-phosphopantothenate  (cytosol)

11. phosphopantothenate-cysteine ligase, EC 6.3.2.5
   CTP + L-Cysteine + 4-phosphopantothenate -> PPi + CMP + (R)-4'-Phosphopantothenoyl-L-cysteine  (cytosol)

Subsystem: Pantothenate and CoA biosynthesis